Tetrahydrofolate biosynthesis in Congregibacter litoralis KT71

Class: Cofactor biosynthesis. Proteins placed by automatic annotation (unreviewed entries).

Sub-pathway: 2-amino-4-hydroxy-6-hydroxymethyl-7,8-dihydropteridine diphosphate from 7,8-dihydroneopterin triphosphate
Step 3 of 4: dihydroneopterin aldolase (EC 4.1.2.25); 7,8-dihydroneopterin epimerase (EC 5.1.99.8). Genes: KT71_02237 (A4A6V9)
  7,8-dihydroneopterin = 6-hydroxymethyl-7,8-dihydropterin + glycolaldehyde [RHEA:10540]
  7,8-dihydroneopterin = 7,8-dihydromonapterin [RHEA:45328]

Sub-pathway: 7,8-dihydrofolate from 2-amino-4-hydroxy-6-hydroxymethyl-7,8-dihydropteridine diphosphate and 4-aminobenzoate
Step 2 of 2: tetrahydrofolate synthase (EC 6.3.2.17); dihydrofolate synthase (EC 6.3.2.12). Genes: KT71_14794 (A4A847)
  (6S)-5,6,7,8-tetrahydrofolyl-(gamma-L-Glu)(n) + L-glutamate + ATP = (6S)-5,6,7,8-tetrahydrofolyl-(gamma-L-Glu)(n+1) + ADP + phosphate + H(+) [RHEA:10580]
  7,8-dihydropteroate + L-glutamate + ATP = 7,8-dihydrofolate + ADP + phosphate + H(+) [RHEA:23584]
  10-formyltetrahydrofolyl-(gamma-L-Glu)(n) + L-glutamate + ATP = 10-formyltetrahydrofolyl-(gamma-L-Glu)(n+1) + ADP + phosphate + H(+) [RHEA:51904]
  (6R)-5,10-methylenetetrahydrofolyl-(gamma-L-Glu)(n) + L-glutamate + ATP = (6R)-5,10-methylenetetrahydrofolyl-(gamma-L-Glu)(n+1) + ADP + phosphate + H(+) [RHEA:51912]

Sub-pathway: 5,6,7,8-tetrahydrofolate from 7,8-dihydrofolate
Step 1 of 1: dihydrofolate reductase (EC 1.5.1.3). Genes: KT71_05402 (A4ABY4)
  (6S)-5,6,7,8-tetrahydrofolate + NADP(+) = 7,8-dihydrofolate + NADPH + H(+) [RHEA:15009]

Not placed at a step:
Other members. Genes: KT71_02232 (A4A6V8), KT71_08054 (A4AA00)
